Nucleotide salvage pathway in Clostridium mediterraneense Marseille P2434
Subsystem of AGORA2 Clostridium mediterraneense Marseille P2434, a genome-scale metabolic model of Clostridium mediterraneense Marseille P2434, version 2.01. It holds 4 reactions and 5 genes.

- Adenine + 5-Phospho-alpha-D-ribose 1-diphosphate => AMP + Diphosphate in the cytosol. Adenine Phosphoribosyltransferase (EC 2.4.2.7, 2.4.2.8), encoded by BN8917_RS07440. Rhea 16612; KEGG R00190; MetaNetX MNXR95482.
- Guanine + 5-Phospho-alpha-D-ribose 1-diphosphate => GMP + Diphosphate in the cytosol. Guanine Phosphoribosyltransferase (EC 2.4.2.22, 2.4.2.7, 2.4.2.8), encoded by BN8917_RS04155 or BN8917_RS07320. Rhea 25427; KEGG R01229; MetaNetX MNXR100409.
- Hypoxanthine + 5-Phospho-alpha-D-ribose 1-diphosphate => IMP + Diphosphate in the cytosol. Hypoxanthine Phosphoribosyltransferase (Hypoxanthine) (EC 2.4.2.8), encoded by BN8917_RS07320 or BN8917_RS04155. Rhea 17976; KEGG R01132; MetaNetX MNXR100752.
- 5-Phospho-alpha-D-ribose 1-diphosphate + uracil => Diphosphate + UMP in the cytosol. uracil phosphoribosyltransferase (EC 2.4.2.9), encoded by BN8917_RS05710 and BN8917_RS07905. KEGG R00966; MetaNetX MNXR105142.

Genes: BN8917_RS07440, BN8917_RS04155, BN8917_RS07320, BN8917_RS05710, BN8917_RS07905